Target: Fcgr2
Organism: Mus musculus (translated from human by orthology)
Evidence: text mining, prediction, high-throughput screens or automatic expansion of pathway diagrams; not curated as such by hand
Identifier: P08101
Protein name: Low affinity immunoglobulin gamma Fc region receptor II

Text-mined or predicted regulation:
1. Phosphorylation at Tyr309 by App [Sparser; PMID 27834631]